A KEGG organism pathway
Organism: Ahrensia marina (Prokaryotes > Bacteria > Alphaproteobacteria > Ahrensia)
Genes are placed on KEGG's reference pathway by orthology. The organism may not use every step.

## Reaction sequence 1 (genes listed for only part of it)
1. Hydroxyproline <=> cis-4-Hydroxy-D-proline (R03296, EC 5.1.1.8). Catalysed by 4-hydroxyproline epimerase: ABWH92_03185.
2. cis-4-Hydroxy-D-proline => 1-Pyrroline-4-hydroxy-2-carboxylate. Reaction R11428. No gene is listed for this step.
3. 1-Pyrroline-4-hydroxy-2-carboxylate => 2,5-Dioxopentanoate. 1-Pyrroline-4-hydroxy-2-carboxylate + H2O <=> 2,5-Dioxopentanoate + Ammonia (R02280, EC 3.5.4.22). Catalysed by 1-pyrroline-4-hydroxy-2-carboxylate deaminase: ABWH92_03195, ABWH92_17890.
4. 2,5-Dioxopentanoate => 2-Oxoglutarate. 2,5-Dioxopentanoate + NADP+ + H2O <=> 2-Oxoglutarate + NADPH + H+ (R00264, EC 1.2.1.26). Catalysed by 2,5-dioxopentanoate dehydrogenase: ABWH92_03170.

## Further reactions
* D-Arginine => D-Ornithine. D-Arginine + H2O <=> D-Ornithine + Urea (R02458, EC 3.5.3.10). Catalysed by guanidinobutyrase / D-arginase: speB (ABWH92_00955).
* D-Ornithine <=> 5-Amino-2-oxopentanoic acid. D-Ornithine + 2-Oxo acid <=> 5-Amino-2-oxopentanoic acid + D-Amino acid (R02459, EC 2.6.1.21). Catalysed by D-alanine transaminase: ABWH92_15330.
* D-Arginine <=> 5-Guanidino-2-oxopentanoate. D-Arginine + 2-Oxo acid <=> 5-Guanidino-2-oxopentanoate + D-Amino acid (R02924, EC 2.6.1.21). Catalysed by D-alanine transaminase: ABWH92_15330.
* L-Alanine <=> D-Alanine (R00401, EC 5.1.1.1). Catalysed by alanine racemase: alr (ABWH92_15950).
* D-Alanine <=> Pyruvate. D-Alanine + 2-Oxoglutarate <=> Pyruvate + D-Glutamate (R01148, EC 2.6.1.21). Catalysed by D-alanine transaminase: ABWH92_15330.
* D-Alanine => D-Alanyl-D-alanine. ATP + 2 D-Alanine <=> ADP + Orthophosphate + D-Alanyl-D-alanine (R01150, EC 6.3.2.4). Catalysed by D-alanine-D-alanine ligase: ABWH92_11030.
* D-Alanine <=> Pyruvate. D-Amino acid + Pyruvate <=> 2-Oxo acid + D-Alanine (R01344, EC 2.6.1.21). Catalysed by D-alanine transaminase: ABWH92_15330.
* L-Aspartate <=> D-Aspartate (R00491, EC 5.1.1.13). Catalysed by aspartate racemase: ABWH92_10500.
* D-Glutamine => D-Glutamate. D-Glutamine + H2O <=> D-Glutamate + Ammonia (R01579, EC 3.5.1.2). Catalysed by phosphoribosylformylglycinamidine synthase subunit PurQ / glutaminase: purQ (ABWH92_11665).
* D-Glutamate => UDP-N-acetylmuramoyl-L-alanyl-D-glutamate. ATP + UDP-N-acetylmuramoyl-L-alanine + D-Glutamate <=> ADP + Orthophosphate + UDP-N-acetylmuramoyl-L-alanyl-D-glutamate (R02783, EC 6.3.2.9). Catalysed by UDP-N-acetylmuramoylalanine--D-glutamate ligase: murD (ABWH92_11005).
* D-Glutamate => N-Acetyl-D-glutamate. D-Glutamate + Acetyl-CoA <=> N-Acetyl-D-glutamate + CoA (R13096, EC 2.3.1.-). Catalysed by D-glutamate N-acetyltransferase: dgcN (ABWH92_11375).
* N-Acetyl-D-glutamate <=> N-Acetyl-L-glutamate (R13097, EC 5.1.1.25). Catalysed by L-Ala-D/L-Glu epimerase / N-acetyl-D-glutamate racemase: dgcA (ABWH92_11370).
* D-Phenylalanine => Phenylpyruvate. D-Phenylalanine + H2O + Quinone <=> Phenylpyruvate + Ammonia + Hydroquinone (R01374, EC 1.4.5.1). Catalysed by D-amino-acid dehydrogenase: ABWH92_01515, ABWH92_17035.
* D-Phenylalanine <=> Phenylpyruvate. D-Phenylalanine + 2-Oxoglutarate <=> Phenylpyruvate + D-Glutamate (R01582, EC 2.6.1.21). Catalysed by D-alanine transaminase: ABWH92_15330.
* LL-2,6-Diaminoheptanedioate <=> meso-2,6-Diaminoheptanedioate (R02735, EC 5.1.1.7). Catalysed by diaminopimelate epimerase: dapF (ABWH92_05665).
* meso-2,6-Diaminoheptanedioate => L-Lysine. meso-2,6-Diaminoheptanedioate <=> L-Lysine + CO2 (R00451, EC 4.1.1.20). Catalysed by diaminopimelate decarboxylase: lysA (ABWH92_05005).
* D-Lysine => 6-Amino-2-oxohexanoate. D-Lysine + 2-Oxo acid <=> 6-Amino-2-oxohexanoate + D-Amino acid (R02851, EC 2.6.1.21). Catalysed by D-alanine transaminase: ABWH92_15330.

The pathway described above: D-Amino acid metabolism - Ahrensia marina
KEGG pathway amax00470
Class: Metabolism > Metabolism of other amino acids
